Oxidative phosphorylation - Thermosediminibacter oceani
KEGG pathway toc00190
Organism: Thermosediminibacter oceani (Prokaryotes > Bacteria > Clostridia > Thermosediminibacter)
Derived from the reference map by orthology, which does not show that the pathway is active here.
Class: Metabolism > Energy metabolism

Reactions
Ubiquinone + NADH + H+ => Ubiquinol + NAD+. Ubiquinone + NADH + H+ + 4 H+ <=> Ubiquinol + NAD+ + 4 H+ (R11945, EC 7.1.1.2). Catalysed by NADH-quinone oxidoreductase subunit E: Toce_0241, Toce_0535; NADH-quinone oxidoreductase subunit F: Toce_0242, Toce_0536; NADH-quinone oxidoreductase subunit G: Toce_0537.

Other genes on the map
Toce_1525: Inorganic diphosphatase [K15986; EC 3.6.1.1]
Toce_1719: H+transporting two-sector ATPase C (AC39) subunit [K02119]
Toce_1720: V-type ATPase 116 kDa subunit [K02123]
Toce_1721: H+transporting two-sector ATPase C subunit [K02124]
Toce_1722: Vacuolar H+transporting two-sector ATPase F subunit [K02122]
Toce_1723: H+transporting two-sector ATPase E subunit [K02121]
Toce_1724: H+transporting two-sector ATPase alpha/beta subunit central region [K02117; EC 7.1.2.2, 7.2.2.1]
Toce_1725: H+transporting two-sector ATPase alpha/beta subunit central region [K02118]
Toce_1726: V-type ATPase, D subunit [K02120]
Toce_1731: FAD-dependent pyridine nucleotide-disulfide oxidoreductase [K03885; EC 1.6.5.9]
Toce_2018: ATPase, F1 complex, delta/epsilon subunit [K02114]
Toce_2019: ATP synthase F1 subcomplex beta subunit [K02112; EC 7.1.2.2, 7.2.2.1]
Toce_2020: ATP synthase F1, gamma subunit [K02115]
Toce_2021: ATP synthase F1 subcomplex alpha subunit [K02111; EC 7.1.2.2, 7.2.2.1]
Toce_2022: ATP synthase F1, delta subunit [K02113]
Toce_2023: ATP synthase F0, B subunit [K02109]
Toce_2024: ATP synthase F0 subcomplex C subunit [K02110]
Toce_2025: ATP synthase F0, A subunit [K02108]
Toce_2040: V-type ATPase, D subunit [K02120]
Toce_2041: H+transporting two-sector ATPase alpha/beta subunit central region [K02118]
Toce_2042: ATP synthase, A subunit [K02117; EC 7.1.2.2, 7.2.2.1]
Toce_2043: Vacuolar H+transporting two-sector ATPase F subunit [K02122]
Toce_2044: H+transporting two-sector ATPase C (AC39) subunit [K02119]
Toce_2045: H+transporting two-sector ATPase E subunit [K02121]
Toce_2046: H+transporting two-sector ATPase C subunit [K02124]
Toce_2047: V-type ATPase 116 kDa subunit [K02123]
Toce_2048: conserved hypothetical protein [K02107]

Compounds on the reference map, across all species
H2O; ATP; NAD+; NADH; Oxygen; ADP; Orthophosphate; Diphosphate; Succinate; H+; Fumarate; Triphosphate

Modules complete in this genome
F-type ATPase, prokaryotes and chloroplasts (M00157)
V/A-type ATPase, prokaryotes (M00159)
